Beta-oxidation of very long chain fatty acids

Organism: Mus musculus
Source: Reactome R-MMU-390247; GO: fatty acid beta-oxidation using acyl-CoA oxidase (GO:0033540)

Inferred computationally, by protein orthology, from the curated human pathway; names of forms and residue numbers follow that pathway's proteins.

Parent pathway: Peroxisomal lipid metabolism

Evidence (PubMed): 16756494

Steps, following the curated links (steps without a link are placed after those that make their inputs):

Step 1. Peroxisomal uptake of very long-chain fatty acyl CoA
VLCFA-CoA [cytosol] + 2 H2O [cytosol] + ATP [cytosol] → 2 H+ [cytosol] + ADP [cytosol] + VLCFA [peroxisomal matrix] + CoA-SH [cytosol]
Catalysed by: ABCD1 homodimer [peroxisomal membrane], ATPase-coupled transmembrane transporter activity (EC 7.2.2)
Where:
  VLCFA-CoA = very long-chain fatty acyl-CoA(4-)
  VLCFA = very long-chain fatty acid anion
  CoA-SH = coenzyme A(4-)
  ABCD1 homodimer = complex of 2 ABCD1
Evidence (PubMed): 21145416, 22493507, 33500543
Followed by: step 2

Step 2. SLC27A2-mediated ligation of peroxisomal fatty acid and CoASH
ATP(4-) + CoA-SH + VLCFA → PPi + VLCFA-CoA + AMP
Takes place in: peroxisomal matrix
Catalysed by: Slc27a2 [peroxisomal membrane], very long-chain fatty acid-CoA ligase activity
Evidence (PubMed): 10198260
Followed by: step 3

Step 3. ACOX1 oxidizes C26:0 CoA
C26:0 CoA + O2 → trans-2-hexacosenoyl-CoA + H2O2
Takes place in: peroxisomal matrix
Catalysed by: ACOX1 dimer, acyl-CoA oxidase activity (EC 1.3.3.6)
Where:
  C26:0 CoA = hexacosanoyl-CoA(4-)
  ACOX1 dimer = complex of 2 ACOX1:FAD complex
  ACOX1:FAD complex = complex of ACOX1-2 (Acox1), FAD(3-)
Evidence (PubMed): 17458872, 7876265
Followed by: step 4

Step 4. HSD17B4 hydrates trans-2,3-dehydrohexacosanoyl-CoA
trans-2-hexacosenoyl-CoA + H2O → 3-hydroxyhexacosanoyl-CoA
Takes place in: peroxisomal matrix
Catalysed by: HSD17B4 dimer, 3-hydroxyacyl-CoA dehydratase activity (EC 4.2.1.150, 4.2.1.74)
Where:
  3-hydroxyhexacosanoyl-CoA = (R)-3-hydroxyhexacosanoyl-CoA(4-)
  HSD17B4 dimer = complex of 2 HSD17B4(1-736) (Hsd17b4)
Evidence (PubMed): 9089413, 16385454, 8902629
Followed by: step 7

Step 5. EHHADH hydrates trans-2,3-dehydrohexacosanoyl-CoA
trans-2-hexacosenoyl-CoA + H2O → 3-hydroxyhexacosanoyl-CoA
Takes place in: peroxisomal matrix
Catalysed by: EHHADH, 3-hydroxyacyl-CoA dehydratase activity (EC 4.2.1.150, 4.2.1.74)
Evidence (PubMed): 6798973, 22534643, 1651711, 15060085, 486181
Followed by: step 6, step 7

Step 6. EHHADH dehydrogenates 3-hydroxyhexacosanoyl-CoA
NAD + 3-hydroxyhexacosanoyl-CoA → 3-oxohexacosanoyl-CoA + NADH + H+
Takes place in: peroxisomal matrix
Catalysed by: EHHADH, (3S)-3-hydroxyacyl-CoA dehydrogenase (NAD+) activity (EC 1.1.1.35)
Evidence (PubMed): 6798973, 22534643, 1651711, 15060085, 486181
Followed by: step 8
Leads on, in another pathway, to: MDH1 reduces OA (in Malate-aspartate shuttle)

Step 7. HSD17B4 dehydrogenates 3-hydroxyhexacosanoyl-CoA
NAD + 3-hydroxyhexacosanoyl-CoA → 3-oxohexacosanoyl-CoA + NADH + H+
Takes place in: peroxisomal matrix
Catalysed by: HSD17B4 dimer, (3S)-3-hydroxyacyl-CoA dehydrogenase (NAD+) activity (EC 1.1.1.35)
Evidence (PubMed): 9089413, 16385454, 8902629
Followed by: step 8
Leads on, in another pathway, to: MDH1 reduces OA (in Malate-aspartate shuttle)

Step 8. 3-oxohexacosanoyl-CoA + CoA => acetyl-CoA + tetracosanoyl-CoA
3-oxohexacosanoyl-CoA + CoA-SH → lignoceryl-CoA + Ac-CoA
Takes place in: peroxisomal matrix
Catalysed by: ACAA1 (Acaa1b), acetyl-CoA C-acyltransferase activity (EC 2.3.1.16)
Where:
  lignoceryl-CoA = tetracosanoyl-CoA(4-)
  Ac-CoA = acetyl-CoA(4-)
Evidence (PubMed): 1679347
Leads on, in another pathway, to: acetyl-CoA + H2O => acetate + CoASH + H+ (in Beta-oxidation of pristanoyl-CoA); acetyl-CoA + carnitine => acetylcarnitine + CoASH (in Beta-oxidation of pristanoyl-CoA)

Step 9. H(+) + malonyl-CoA => acetyl-CoA + CO2
H+ + Malonyl-CoA → CO2 + Ac-CoA
Takes place in: peroxisomal matrix
Catalysed by: MLYCD(40-493) (Mlycd), malonyl-CoA decarboxylase activity (EC 4.1.1.9)
Evidence (PubMed): 10455107

Step 10. DECR2 reduces a (2E,4E)-dienoyl-CoA to a 4,5-saturated-(3E)-enoyl-CoA
(2E,4E)-dienoyl-CoA + H+ + NADPH → NADP+ + 4,5-saturated-(3E)-enoyl-CoA(4-)
Takes place in: peroxisomal matrix
Catalysed by: DECR2 [peroxisomal membrane], trans-2-enoyl-CoA reductase (NADPH) activity (EC 1.3.1.38)
Where:
  (2E,4E)-dienoyl-CoA = trans,trans-2,4-dienoyl-CoA(4-)
  4,5-saturated-(3E)-enoyl-CoA(4-) = 4-saturated-trans-3-enoyl-CoA(4-)
Evidence (PubMed): 11514237, 22745130

Step 11. Peroxisomal ACOT4,6,8 hydrolyse MCFA-CoA, LCFA-CoA
MCFA-CoA, LCFA-CoA + H2O → MCFA, LCFA + CoA-SH + H+
Takes place in: peroxisomal matrix
Catalysed by: ACOT4,8, fatty acyl-CoA hydrolase activity (EC 3.1.2.20)
Where:
  MCFA-CoA, LCFA-CoA = any of LCFA-CoA, MCFA-CoA
  LCFA-CoA = long-chain fatty acyl-CoA(4-)
  MCFA-CoA = medium-chain fatty acyl-CoA(4-)
  MCFA, LCFA = any of LCFA, MCFA
  LCFA = long-chain fatty acid anion
  MCFA = medium-chain fatty acid anion
  ACOT4,8 = any of ACOT4, ACOT8
Evidence (PubMed): 11673457, 16940157

Step 12. (3Z)-octenoyl-CoA => (2E)-octenoyl-CoA
3Z-octenoyl-CoA → 2E-octenoyl-CoA
Takes place in: peroxisomal matrix
Catalysed by: ECI2 trimer, delta(3)-delta(2)-enoyl-CoA isomerase activity (EC 5.3.3.8)
Where:
  3Z-octenoyl-CoA = cis-3-octenoyl-CoA(4-)
  2E-octenoyl-CoA = trans-oct-2-enoyl-CoA(4-)
  ECI2 trimer = complex of 3 ECI2
Evidence (PubMed): 25515061, 10419495

Genes (11): Abcd1, Acaa1b, Acot4, Acot8, Acox1, Decr2, Eci2, Ehhadh, Hsd17b4, Mlycd, Slc27a2